IMP biosynthesis via de novo pathway in Caldicellulosiruptor saccharolyticus DSM 8903

Class: Purine metabolism. Proteins placed by automatic annotation (unreviewed entries).

Sub-pathway: N(1)-(5-phospho-D-ribosyl)glycinamide from 5-phospho-alpha-D-ribose 1-diphosphate
Step 1 of 2: amidophosphoribosyltransferase (EC 2.4.2.14). Genes: purF (Csac_1995, A4XKZ5)
  5-phospho-beta-D-ribosylamine + L-glutamate + diphosphate = 5-phospho-alpha-D-ribose 1-diphosphate + L-glutamine + H2O [RHEA:14905]
Step 2 of 2: phosphoribosylamine--glycine ligase (EC 6.3.4.13). Genes: purD (Csac_1991, A4XKZ1)
  5-phospho-beta-D-ribosylamine + glycine + ATP = N(1)-(5-phospho-beta-D-ribosyl)glycinamide + ADP + phosphate + H(+) [RHEA:17453]

Sub-pathway: N(2)-formyl-N(1)-(5-phospho-D-ribosyl)glycinamide from N(1)-(5-phospho-D-ribosyl)glycinamide (10-formyl THF route)
Step 1 of 1: phosphoribosylglycinamide formyltransferase 1 (EC 2.1.2.2). Genes: purN (Csac_1993, A4XKZ3)
  N(1)-(5-phospho-beta-D-ribosyl)glycinamide + (6R)-10-formyltetrahydrofolate = N(2)-formyl-N(1)-(5-phospho-beta-D-ribosyl)glycinamide + (6S)-5,6,7,8-tetrahydrofolate + H(+) [RHEA:15053]

Sub-pathway: 5-amino-1-(5-phospho-D-ribosyl)imidazole from N(2)-formyl-N(1)-(5-phospho-D-ribosyl)glycinamide
Step 1 of 2: phosphoribosylformylglycinamidine synthase (EC 6.3.5.3). Genes: purL (Csac_1996, A4XKZ6), purS (Csac_1998, A4XKZ8)
  N(2)-formyl-N(1)-(5-phospho-beta-D-ribosyl)glycinamide + L-glutamine + ATP + H2O = 2-formamido-N(1)-(5-O-phospho-beta-D-ribosyl)acetamidine + L-glutamate + ADP + phosphate + H(+) [RHEA:17129]
Step 1 of 2: phosphoribosylformylglycinamidine synthase (EC 6.3.5.3); glutaminase (EC 3.5.1.2). Genes: purQ (Csac_1997, A4XKZ7)
  N(2)-formyl-N(1)-(5-phospho-beta-D-ribosyl)glycinamide + L-glutamine + ATP + H2O = 2-formamido-N(1)-(5-O-phospho-beta-D-ribosyl)acetamidine + L-glutamate + ADP + phosphate + H(+) [RHEA:17129]
  L-glutamine + H2O = L-glutamate + NH4(+) [RHEA:15889]

Sub-pathway: 5-amino-1-(5-phospho-D-ribosyl)imidazole-4-carboxylate from 5-amino-1-(5-phospho-D-ribosyl)imidazole (N5-CAIR route)
Step 1 of 2: 5-(carboxyamino)imidazole ribonucleotide synthase (EC 6.3.4.18). Genes: purK (Csac_1629, A4XJY4)
  5-amino-1-(5-phospho-beta-D-ribosyl)imidazole + hydrogencarbonate + ATP = 5-carboxyamino-1-(5-phospho-D-ribosyl)imidazole + ADP + phosphate + 2 H(+) [RHEA:19317]
Step 2 of 2: 5-(carboxyamino)imidazole ribonucleotide mutase (EC 5.4.99.18). Genes: purE (Csac_1630, A4XJY5)
  5-carboxyamino-1-(5-phospho-D-ribosyl)imidazole + H(+) = 5-amino-1-(5-phospho-D-ribosyl)imidazole-4-carboxylate [RHEA:13193]

Sub-pathway: 5-amino-1-(5-phospho-D-ribosyl)imidazole-4-carboxamide from 5-amino-1-(5-phospho-D-ribosyl)imidazole-4-carboxylate
Step 1 of 2: phosphoribosylaminoimidazolesuccinocarboxamide synthase (EC 6.3.2.6). Genes: purC (Csac_1999, A4XKZ9)
  5-amino-1-(5-phospho-D-ribosyl)imidazole-4-carboxylate + L-aspartate + ATP = (2S)-2-[5-amino-1-(5-phospho-beta-D-ribosyl)imidazole-4-carboxamido]succinate + ADP + phosphate + 2 H(+) [RHEA:22628]
Step 2 of 2: adenylosuccinate lyase (EC 4.3.2.2). Genes: Csac_1579 (A4XJT6)
  N(6)-(1,2-dicarboxyethyl)-AMP = fumarate + AMP [RHEA:16853]
  (2S)-2-[5-amino-1-(5-phospho-beta-D-ribosyl)imidazole-4-carboxamido]succinate = 5-amino-1-(5-phospho-beta-D-ribosyl)imidazole-4-carboxamide + fumarate [RHEA:23920]
